Ubiquinone and other terpenoid-quinone biosynthesis in Chelativorans sp. BNC1
Subsystem of KBase model GCF_000014245.1, a genome-scale metabolic model of Chelativorans sp. BNC1. It holds 15 reactions and 17 genes.
The model file names no subsystems; reactions are grouped by the subsystem or pathway that their identifiers have in BiGG, VMH, KEGG or MetaCyc, so a group may be only a fragment of its pathway.

reaction | equation | compartment | EC | gene rule | PMID
L-Tyrosine:2-oxoglutarate aminotransferase | 2-Oxoglutarate + L-Tyrosine <=> L-Glutamate + p-hydroxyphenylpyruvate | cytosol | 2.6.1.1, 2.6.1.5, 2.6.1.57 | (MESO_RS20120 and MESO_RS02050 and MESO_RS11500 and MESO_RS12450 and MESO_RS01910) or (MESO_RS06405 and MESO_RS17400) | -
4-Hydroxyphenylpyruvate:oxygen oxidoreductase (hydroxylating,decarboxylating) | O2 + p-hydroxyphenylpyruvate <=> CO2 + Homogentisate | cytosol | 1.13.11.27 | MESO_RS05650 and MESO_RS16375 | -
rxn03397_c0 | S-Adenosyl-L-methionine + 2-Octaprenyl-6-methoxy-1,4-benzoquinone => S-Adenosyl-homocysteine + H+ + 2-Octaprenyl-3-methyl-6-methoxy-1,4-benzoquinone | cytosol | 2.1.1.201 | - | -
3-demethylubiquinone-9 3-o-methyltransferase | S-Adenosyl-L-methionine + 2-Octaprenyl-3-methyl-5-hydroxy-6-methoxy-1,4-benzoquinone <=> S-Adenosyl-homocysteine + H+ + Ubiquinone-8 | cytosol | 2.1.1.64 | MESO_RS16980 | -
S-adenosyl-L-methionine:3-(all-trans-octaprenyl)benzene-1,2-diol 2-O-methyltransferase | S-Adenosyl-L-methionine + 2-Octaprenyl-6-hydroxyphenol <=> S-Adenosyl-homocysteine + H+ + 2-Octaprenyl-6-methoxyphenol | cytosol | 2.1.1.222 | MESO_RS16980 | -
2-Octaprenyl-3-methyl-6-methoxy-1,4-benzoquinone ,NADPH2:oxygen oxidoreductase | NADPH + O2 + H+ + 2-Octaprenyl-3-methyl-6-methoxy-1,4-benzoquinone => H2O + NADP + 2-Octaprenyl-3-methyl-5-hydroxy-6-methoxy-1,4-benzoquinone | cytosol | 1.14.13.- | MESO_RS18180 | -
chorismate pyruvate-lyase (4-hydroxybenzoate-forming) | Chorismate => Pyruvate + 4-Hydroxybenzoate | cytosol | 4.1.3.40 | - | -
solanesyl-diphosphate:4-hydroxybenzoate nonaprenyltransferase | 4-Hydroxybenzoate + Solanesyl diphosphate <=> PPi + H+ + Nonaprenyl-4-hydroxybenzoate | cytosol | 2.5.1.39 | MESO_RS05325 | -
all-trans-octaprenyl-diphosphate:4-hydroxybenzoate 3-octaprenyltransferase | 4-Hydroxybenzoate + Farnesylfarnesylgeraniol => PPi + H+ + 3-Octaprenyl-4-hydroxybenzoate | cytosol | 2.5.1.-, 2.5.1.39 | MESO_RS05325 | -
3-octaprenyl-4-hydroxybenzoate carboxy-lyase | H+ + 3-Octaprenyl-4-hydroxybenzoate => CO2 + 2-Octaprenylphenol | cytosol | 4.1.1.- | (MESO_RS16555 and MESO_RS00935) or (MESO_RS00930 and MESO_RS16565) | -
rxn03394 | NADPH + O2 + H+ + 2-Octaprenylphenol => H2O + NADP + 2-Octaprenyl-6-hydroxyphenol | cytosol | 1.14.13.- | MESO_RS22445 | -
(1R,6R)-6-hydroxy-2-succinylcyclohexa-2,4-diene-1-carboxylate hydrolyase (2-succinylbenzoate-forming) | SHCHC => H2O + Succinylbenzoate | cytosol | 4.2.1.113 | - | -
O-Succinylbenzoate:CoA ligase (AMP-forming) | ATP + CoA + Succinylbenzoate => PPi + AMP + H+ + Succinylbenzoyl-CoA | cytosol | 6.2.1.26 | - | -
O-Succinylbenzoyl-CoA 1,4-dihydroxy-2-naphthoate-lyase | Succinylbenzoyl-CoA => CoA + 1-4-Dihydroxy-2-naphthoate | cytosol | 4.1.3.36 | - | -
Chorismate hydroxymutase | Chorismate => Isochorismate | cytosol | 5.4.4.2, 5.4.99.6 | - | -